Biosynthesis of various other secondary metabolites - Pseudomonas muyukensis
KEGG pathway pmuy00997
Organism: Pseudomonas muyukensis (Prokaryotes > Bacteria > other Gammaproteobacteria > Pseudomonas)
Genes are placed on KEGG's reference pathway by orthology. The organism may not use every step.
Class: Metabolism > Biosynthesis of other secondary metabolites

## Reactions
  L-Tyrosine => (2S)-3-(4-Hydroxyphenyl)-2-isocyanopropanoate. L-Tyrosine + D-Ribulose 5-phosphate <=> (2S)-3-(4-Hydroxyphenyl)-2-isocyanopropanoate + Hydroxyacetone + Formaldehyde + Orthophosphate + H2O (R12150, EC 4.1.99.24). Catalysed by L-tyrosine isonitrile synthase: KSS95_23395.
  L-Lysine => N6-Hydroxy-L-lysine. L-Lysine + Oxygen + NADPH + H+ <=> N6-Hydroxy-L-lysine + NADP+ + H2O (R00448, EC 1.14.13.59). Catalysed by lysine N6-hydroxylase: KSS95_16080.
  N6-Hydroxy-L-lysine => N6-Acetyl-N6-hydroxy-L-lysine. Acetyl-CoA + N6-Hydroxy-L-lysine <=> CoA + N6-Acetyl-N6-hydroxy-L-lysine (R03168, EC 2.3.1.102). Catalysed by acetyl CoA:N6-hydroxylysine acetyl transferase: KSS95_11135.
